Organism: Syntrophothermus lipocalidus DSM 12680, genome GCF_000092405.1 (Clostridia); 32 of 33 orthologous groups of one pathway present.

- RplA, Ribosomal protein L1 (COG0081): SLIP_RS11135 (WP_013176392.1, 233 aa)
- RplB, Ribosomal protein L2 (COG0090): SLIP_RS11065 (WP_013176377.1, 274 aa)
- RplC, Ribosomal protein L3 (COG0087): SLIP_RS11080 (WP_013176380.1, 212 aa)
- RplD, Ribosomal protein L4 (COG0088): SLIP_RS11075 (WP_013176379.1, 208 aa)
- RplE, Ribosomal protein L5 (COG0094): SLIP_RS11020 (WP_013176368.1, 180 aa)
- RplF, Ribosomal protein L6P/L9E (COG0097): SLIP_RS11005 (WP_013176365.1, 179 aa)
- RplI, Ribosomal protein L9 (COG0359): SLIP_RS11640 (WP_013176484.1, 148 aa)
- RplJ, Ribosomal protein L10 (COG0244): SLIP_RS11130 (WP_013176391.1, 174 aa)
- RplK, Ribosomal protein L11 (COG0080): SLIP_RS11140 (WP_013176393.1, 140 aa)
- RplL, Ribosomal protein L7/L12 (COG0222): SLIP_RS11125 (WP_013176390.1, 126 aa)
- RplM, Ribosomal protein L13 (COG0102): SLIP_RS10905 (WP_041433690.1, 140 aa)
- RplN, Ribosomal protein L14 (COG0093): SLIP_RS11030 (WP_013176370.1, 122 aa)
- RplO, Ribosomal protein L15 (COG0200): SLIP_RS10985 (WP_013176361.1, 146 aa)
- RplP, Ribosomal protein L16/L10AE (COG0197): SLIP_RS11045 (WP_013176373.1, 144 aa)
- RplQ, Ribosomal protein L17 (COG0203): SLIP_RS10930 (WP_013176350.1, 112 aa)
- RplR, Ribosomal protein L18 (COG0256): SLIP_RS11000 (WP_013176364.1, 121 aa)
- RplS, Ribosomal protein L19 (COG0335): SLIP_RS04495 (WP_207635748.1, 119 aa)
- RplT, Ribosomal protein L20 (COG0292): SLIP_RS07410 (WP_013175660.1, 117 aa)
- RplU, Ribosomal protein L21 (COG0261): SLIP_RS03445 (WP_013174887.1, 103 aa)
- RplV, Ribosomal protein L22 (COG0091): SLIP_RS11055 (WP_013176375.1, 113 aa)
- RplW, Ribosomal protein L23 (COG0089): SLIP_RS11070 (WP_013176378.1, 95 aa)
- RplX, Ribosomal protein L24 (COG0198): SLIP_RS11025 (WP_013176369.1, 106 aa)
- RpmA, Ribosomal protein L27 (COG0211): SLIP_RS03455 (WP_013174889.1, 97 aa)
- RpmB, Ribosomal protein L28 (COG0227): SLIP_RS04380 (WP_013175070.1, 62 aa)
- RpmC, Ribosomal protein L29 (COG0255): SLIP_RS11040 (WP_013176372.1, 68 aa)
- RpmD, Ribosomal protein L30/L7E (COG1841): SLIP_RS10990 (WP_013176362.1, 61 aa)
- RpmE, Ribosomal protein L31 (COG0254): SLIP_RS11425 (WP_013176444.1, 67 aa)
- RpmF, Ribosomal protein L32 (COG0333): SLIP_RS06395 (WP_013175464.1, 57 aa)
- RpmG, Ribosomal protein L33 (COG0267): SLIP_RS11155 (WP_041433057.1, 49 aa)
- RpmH, Ribosomal protein L34 (COG0230): SLIP_RS12495 (WP_013176523.1, 44 aa)
- RpmI, Ribosomal protein L35 (COG0291): SLIP_RS07415 (WP_013175661.1, 65 aa)
- RpmJ, Ribosomal protein L36 (COG0257): SLIP_RS10955 (WP_013176355.1, 37 aa)
Not found in this genome: RplY (COG1825)

Pathway or system: Ribosome 50S subunit.
